L-methionine biosynthesis via de novo pathway in Trichinella pseudospiralis

Class: Amino-acid biosynthesis. Proteins placed by automatic annotation (unreviewed entries).

Sub-pathway: L-methionine from L-homocysteine (MetH route)
Step 1 of 1: methionine synthase (EC 2.1.1.13). Genes: MTR (T4D_11812, A0A0V1FVB1), MTR (T4B_4272, A0A0V1J143)
  (6S)-5-methyl-5,6,7,8-tetrahydrofolate + L-homocysteine = (6S)-5,6,7,8-tetrahydrofolate + L-methionine [RHEA:11172]

Not placed at a step:
Other members. Genes: HMT-3 (T4D_13930, A0A0V1G4Y7), HMT-1 (T4B_15436, A0A0V1HP30)
